Pathway: Phenazine biosynthesis - Chenggangzhangella methanolivorans
KEGG pathway cmet00405
Organism: Chenggangzhangella methanolivorans (Prokaryotes > Bacteria > Alphaproteobacteria > Chenggangzhangella)
The steps and any description are KEGG's general ones. This genome's genes are matched to them by orthology.
Only part of this genome's gene assignments is listed here.
Class: Metabolism > Biosynthesis of other secondary metabolites

Reactions:
* Chorismate => Anthranilate. Chorismate + L-Glutamine <=> Anthranilate + Pyruvate + L-Glutamate (R00986, EC 4.1.3.27). Catalysed by anthranilate synthase component II: K6K41_22335.
